Carbohydrate metabolism > starch metabolism > degradation > hydrolysis and phosphorolysis > amylase activities > beta amylase
Elaeis guineensis, MapMan bin assignment (PLAZA 5.0)

Identifier: 3.2.3.3.1.2
Parent bin: Carbohydrate metabolism > starch metabolism > degradation > hydrolysis and phosphorolysis > amylase activities

Genes assigned to this bin (6):
- p5.00_sc00023_p0190
- p5.00_sc00032_p0138
- p5.00_sc00038_p0184
- p5.00_sc00197_p0037
- p5.00_sc00231_p0017
- p5.00_sc01149_p0001
